Organism: Tessaracoccus flavescens. Proteins placed by automatic annotation (unreviewed entries).

Sub-pathway: UDP from UMP (UMPK route)
Step 1 of 1: UMP kinase (EC 2.7.4.22). Genes: pyrH (BW733_01550, A0A1Q2D1W7)
  UMP + ATP = UDP + ADP [RHEA:24400]

Sub-pathway: CTP from UDP
Step 2 of 2: CTP synthase (glutamine hydrolyzing) (EC 6.3.4.2). Genes: pyrG (BW733_14965, A0A1Q2D0H8)
  UTP + L-glutamine + ATP + H2O = CTP + L-glutamate + ADP + phosphate + 2 H(+) [RHEA:26426]
  L-glutamine + H2O = L-glutamate + NH4(+) [RHEA:15889]
  UTP + NH4(+) + ATP = CTP + ADP + phosphate + 2 H(+) [RHEA:16597]

Pathway: CTP biosynthesis via de novo pathway (pyrimidine metabolism) in Tessaracoccus flavescens.
